Pathway: Cobalamin transport and metabolism - Cohnella abietis
KEGG pathway cohn04980
Organism: Cohnella abietis (Prokaryotes > Bacteria > Bacilli > Cohnella)
Projected from a reference pathway through KEGG orthologs, so not all of it need apply to this organism.
Class: Organismal Systems > Digestive system

[Interactions and regulation (reference wiring, genes placed by orthology)]
* Key: -> activation, -| inhibition, => induced expression, =| repressed expression, --- binding, -+- dissociation, ..> indirect effect, -/- lost interaction, ... state change.
* KCTCHS21_15940 [MMAB] -> Cob(II)alamin (binding/association)

[Genes]
* KCTCHS21_15940: ATP--cob(I)alamin adenosyltransferase [K00798; EC 2.5.1.17]
* metH (KCTCHS21_30590): methionine synthase [K00548; EC 2.1.1.13]
